Organism: Leisingera methylohalidivorans DSM 14336. Proteins placed by automatic annotation (unreviewed entries).

Sub-pathway: CDP-diacylglycerol from sn-glycerol 3-phosphate
Step 1 of 3: glycerol-3-phosphate 1-O-acyltransferase (EC 2.3.1.15). Genes: METH_03405 (V9VRE1)
  sn-glycerol 3-phosphate + an acyl-CoA = a 1-acyl-sn-glycero-3-phosphate + CoA [RHEA:15325]
Step 3 of 3: phosphatidate cytidylyltransferase (EC 2.7.7.41). Genes: METH_10225 (V9VVU1)
  a 1,2-diacyl-sn-glycero-3-phosphate + CTP + H(+) = a CDP-1,2-diacyl-sn-glycerol + diphosphate [RHEA:16229]

Pathway: CDP-diacylglycerol biosynthesis (phospholipid metabolism) in Leisingera methylohalidivorans DSM 14336.
